DNA replication - Scomber japonicus (chub mackerel)
KEGG pathway sjo03030
Organism: Scomber japonicus (chub mackerel) (Eukaryotes > Animals > Fishes > other Teleostei)
Projected from a reference pathway through KEGG orthologs, so not all of it need apply to this organism.
Class: Genetic Information Processing > Replication and repair

Genes
mcm5 (128378278): DNA replication licensing factor MCM5 [K02209; EC 5.6.2.3]
mcm7 (128363320): DNA replication licensing factor MCM7 [K02210; EC 5.6.2.3]
mcm4 (128368877): DNA replication licensing factor MCM4 [K02212; EC 5.6.2.3]
pola1 (128382423): DNA polymerase alpha catalytic subunit [K02320; EC 2.7.7.7]
pola2 (128363366): DNA polymerase alpha subunit B [K02321]
pole (128364560): DNA polymerase epsilon catalytic subunit A [K02324; EC 2.7.7.7]
pole2 (128375126): DNA polymerase epsilon subunit 2 [K02325; EC 2.7.7.7]
pole3 (128355131): DNA polymerase epsilon subunit 3 [K02326; EC 2.7.7.7]
pold1 (128378745): DNA polymerase delta catalytic subunit [K02327; EC 2.7.7.7]
pold2 (128364259): DNA polymerase delta subunit 2 [K02328]
mcm2 (128355373): DNA replication licensing factor MCM2 [K02540; EC 5.6.2.3]
mcm3 (128376794): DNA replication licensing factor MCM3 [K02541; EC 5.6.2.3]
mcm6 (128369355): DNA replication licensing factor MCM6 [K02542; EC 5.6.2.3]
prim1 (128356930): DNA primase small subunit [K02684; EC 2.7.7.102]
prim2 (128372798): DNA primase large subunit [K02685]
ssbp1 (128353471): single-strand DNA-binding protein [K03111]
rnaseh1 (128377598): ribonuclease H1 [K03469; EC 3.1.26.4]
pold3 (128369485): DNA polymerase delta subunit 3 [K03504]
pold4 (128373946): DNA polymerase delta subunit 4 [K03505]
pole4 (128361867): DNA polymerase epsilon subunit 4 [K03506; EC 2.7.7.7]
zgc:110269 (128368810): flap endonuclease-1 [K04799; EC 3.1.-.-]
fen1 (128382451): flap endonuclease-1 [K04799; EC 3.1.-.-]
pcna (128364453): proliferating cell nuclear antigen [K04802]
rpa1 (128360694): replication protein A 70 kDa DNA-binding subunit [K07466]
128371553: replication protein A 70 kDa DNA-binding subunit-like [K07466]
rpa2 (128367138): replication factor A2 [K10739]
rpa3 (128373655): replication factor A3 [K10740]
dna2 (128357749): DNA replication ATP-dependent helicase\/nuclease DNA2 [K10742; EC 5.6.2.3, 3.1.-.-]
rnaseh2a (128370760): ribonuclease H2 subunit A [K10743; EC 3.1.26.4]
rnaseh2b (128367941): ribonuclease H2 subunit B [K10744]
rnaseh2c (128363055): ribonuclease H2 subunit C [K10745]
lig1 (128369349): DNA ligase 1 [K10747; EC 6.5.1.1, 6.5.1.6, 6.5.1.7]
rfc1 (128377209): replication factor C subunit 1 [K10754]
rfc2 (128356904): replication factor C subunit 2/4 [K10755]
rfc4 (128361678): replication factor C subunit 2/4 [K10755]
rfc5 (128364127): replication factor C subunit 3/5 [K10756]
rfc3 (128371349): replication factor C subunit 3/5 [K10756]
